L-histidine biosynthesis in Duganella callida

Class: Amino-acid biosynthesis. Proteins placed by automatic annotation (unreviewed entries).

Sub-pathway: L-histidine from 5-phospho-alpha-D-ribose 1-diphosphate
Step 1 of 9: ATP phosphoribosyltransferase (EC 2.4.2.17). Genes: hisG (E4L98_12800, A0A4Y9SIW4)
  1-(5-phospho-beta-D-ribosyl)-ATP + diphosphate = 5-phospho-alpha-D-ribose 1-diphosphate + ATP [RHEA:18473]
Step 2 of 9: phosphoribosyl-ATP diphosphatase (EC 3.6.1.31). Genes: hisE (E4L98_12845, A0A4Y9SEZ6)
  1-(5-phospho-beta-D-ribosyl)-ATP + H2O = 1-(5-phospho-beta-D-ribosyl)-5'-AMP + diphosphate + H(+) [RHEA:22828]
Step 3 of 9: phosphoribosyl-AMP cyclohydrolase (EC 3.5.4.19); phosphoribosyl-ATP diphosphatase (EC 3.6.1.31). Genes: hisI (E4L98_12840, A0A4Y9SKQ5)
  1-(5-phospho-beta-D-ribosyl)-5'-AMP + H2O = 1-(5-phospho-beta-D-ribosyl)-5-[(5-phospho-beta-D-ribosylamino)methylideneamino]imidazole-4-carboxamide [RHEA:20049]
  1-(5-phospho-beta-D-ribosyl)-ATP + H2O = 1-(5-phospho-beta-D-ribosyl)-5'-AMP + diphosphate + H(+) [RHEA:22828]
Step 4 of 9: 1-(5-phosphoribosyl)-5-[(5-phosphoribosylamino)methylideneamino]imidazole-4-carboxamide isomerase (EC 5.3.1.16). Genes: hisA (E4L98_12830, A0A4Y9SF32)
  1-(5-phospho-beta-D-ribosyl)-5-[(5-phospho-beta-D-ribosylamino)methylideneamino]imidazole-4-carboxamide = 5-[(5-phospho-1-deoxy-D-ribulos-1-ylimino)methylamino]-1-(5-phospho-beta-D-ribosyl)imidazole-4-carboxamide [RHEA:15469]
Step 5 of 9: imidazole glycerol-phosphate synthase (EC 4.3.2.10). Genes: hisF (E4L98_12835, A0A4Y9SFS4)
  5-[(5-phospho-1-deoxy-D-ribulos-1-ylimino)methylamino]-1-(5-phospho-beta-D-ribosyl)imidazole-4-carboxamide + L-glutamine = D-erythro-1-(imidazol-4-yl)glycerol 3-phosphate + 5-amino-1-(5-phospho-beta-D-ribosyl)imidazole-4-carboxamide + L-glutamate + H(+) [RHEA:24793]
Step 5 of 9: imidazole glycerol-phosphate synthase (EC 4.3.2.10); glutaminase (EC 3.5.1.2). Genes: hisH (E4L98_12825, A0A4Y9SIP5)
  5-[(5-phospho-1-deoxy-D-ribulos-1-ylimino)methylamino]-1-(5-phospho-beta-D-ribosyl)imidazole-4-carboxamide + L-glutamine = D-erythro-1-(imidazol-4-yl)glycerol 3-phosphate + 5-amino-1-(5-phospho-beta-D-ribosyl)imidazole-4-carboxamide + L-glutamate + H(+) [RHEA:24793]
  L-glutamine + H2O = L-glutamate + NH4(+) [RHEA:15889]
Step 6 of 9: imidazoleglycerol-phosphate dehydratase (EC 4.2.1.19). Genes: hisB (E4L98_12820, A0A4Y9SFA4)
  D-erythro-1-(imidazol-4-yl)glycerol 3-phosphate = 3-(imidazol-4-yl)-2-oxopropyl phosphate + H2O [RHEA:11040]
Step 7 of 9: histidinol-phosphate transaminase (EC 2.6.1.9). Genes: hisC (E4L98_17300, A0A4Y9SAN3), hisC (E4L98_12815, A0A4Y9SIJ3), hisC (E4L98_09175, A0A4Y9SJG6)
  L-histidinol phosphate + 2-oxoglutarate = 3-(imidazol-4-yl)-2-oxopropyl phosphate + L-glutamate [RHEA:23744]
Step 9 of 9: histidinol dehydrogenase (EC 1.1.1.23). Genes: hisD (E4L98_12805, A0A4Y9SF01)
  L-histidinol + 2 NAD(+) + H2O = L-histidine + 2 NADH + 3 H(+) [RHEA:20641]

Not placed at a step:
Other members. Genes: hisZ (E4L98_28080, A0A4Y9S350)
